Organism: Microvirga lotononidis. Proteins placed by automatic annotation (unreviewed entries).

Sub-pathway: acetoacetate and fumarate from L-phenylalanine
Step 4 of 6: homogentisate 1,2-dioxygenase (EC 1.13.11.5). Genes: hmgA (MicloDRAFT_00054900, I4YLC9)
  homogentisate + O2 = 4-maleylacetoacetate + H(+) [RHEA:15449]

Not placed at a step:
Other members. Genes: MicloDRAFT_00054890 (I4YLC8)

Pathway: L-phenylalanine degradation (amino-acid degradation) in Microvirga lotononidis.
